Metabolic network rhea_SALRD of Salinibacter ruber (strain DSM 13855 / M31): one group of reactions.

- biotin synthase: (4R,5S)-dethiobiotin + 2 reduced [2Fe-2S]-[ferredoxin] + (sulfur carrier)-SH + 2 S-adenosyl-L-methionine <=> 2 oxidized [2Fe-2S]-[ferredoxin] + (sulfur carrier)-H + 2 5'-deoxyadenosine + biotin + 2 L-methionine [generic compartment 1]. Genes: SRU_0756
- thiazole synthase: [ThiS sulfur-carrier protein]-C-terminal Gly-Gly + 2-[(2R,5Z)-2-carboxy-4-methylthiazol-5(2H)-ylidene]ethyl phosphate + 2 H2O <=> [ThiS sulfur-carrier protein]-C-terminal-Gly-aminoethanethioate + 2-iminoacetate + 1-deoxy-D-xylulose 5-phosphate [generic compartment 1]. Genes: SRU_1235
- tRNA-2-methylthio-N(6)-dimethylallyladenosine synthase: N(6)-dimethylallyladenosine(37) in tRNA + (sulfur carrier)-SH + AH2 + 2 S-adenosyl-L-methionine <=> 2-methylsulfanyl-N(6)-dimethylallyladenosine(37) in tRNA + (sulfur carrier)-H + S-adenosyl-L-homocysteine + 5'-deoxyadenosine + A + L-methionine [generic compartment 1]. Genes: SRU_2575
- tRNA-uridine 2-sulfurtransferase: L-cysteinyl-[protein] + 2-thiouridine(34) in tRNA + diphosphate + AMP + A <=> S-sulfanyl-L-cysteinyl-[protein] + uridine(34) in tRNA + AH2 + ATP [generic compartment 1]. Genes: SRU_2494

Group: Transferases: transferring sulfur-containing groups (EC 2.8)
